Organism: Panicum hallii
Source: MapMan bin assignment (PLAZA 5.0)

Genes assigned to this bin (6):
Pahal.2G501500, Pahal.7G023500, Pahal.2G501400, Pahal.8G122000, Pahal.3G054500, Pahal.2G067700

MapMan bin: RNA biosynthesis > DNA-dependent RNA polymerase (Pol) complexes > Pol I-V shared regulatory components > subunit 11
Identifier: 15.1.6.9
Parent bin: RNA biosynthesis > DNA-dependent RNA polymerase (Pol) complexes > Pol I-V shared regulatory components
